Glycerophospholipid metabolism in Clostridium spiroforme DSM 1552 (part 2 of 2)
Subsystem of AGORA2 Clostridium spiroforme DSM 1552, a genome-scale metabolic model of Clostridium spiroforme DSM 1552, version 2.01. It holds 177 reactions and 20 genes.

93. anteisoheptadecanoyl-phosphatidylserine decarboxylase, EC 4.1.1.65
   H+ + Phosphatidylserine (14-methyl-hexadecanoyl, anteiso-C17) -> CO2 + Phosphatidylethanolamine (14-methyl-hexadecanoyl, anteiso-C17)  (cytosol)
   Genes: 428126.7.peg.2056

94. isotetradecanoyl-glycerol-3-phosphate O-acyltransferase, EC 2.3.1.15
   Glycerol 3-phosphate + H+ + fa1coa,Iso-C14:0 CoA Isotetradecanoyl-CoA -> 1-isotetradecanoyl-sn-glycerol 3-phosphate (12-methyl-tridecanoyl, iso-C14) + CoA  (cytosol)
   Genes: 428126.7.peg.1121 and 428126.7.peg.659

95. isotetradecanoyl-1-acylglycerol-3-phosphate O-acyltransferase, EC 2.3.1.51
   1-isotetradecanoyl-sn-glycerol 3-phosphate (12-methyl-tridecanoyl, iso-C14) + fa1coa,Iso-C14:0 CoA Isotetradecanoyl-CoA -> CoA + H+ + 1,2-diisotetradecanoyl-sn-glycerol 3-phosphate (12-methyl-tridecanoyl, iso-C14)  (cytosol)
   Genes: 428126.7.peg.1630

96. isotetradecanoyl-phosphatidate cytidylyltransferase, EC 2.7.7.41
   CTP + H+ + 1,2-diisotetradecanoyl-sn-glycerol 3-phosphate (12-methyl-tridecanoyl, iso-C14) -> CDP-1,2-diisotetradecanoylglycerol (12-methyl-tridecanoyl, iso-C14) + Diphosphate  (cytosol)
   Genes: 428126.7.peg.1090

97. isotetradecanoyl-CDPdiacylglycerolsn-glycerol-3-phosphate 3-phosphatidyltransferase, EC 2.7.8.5
   CDP-1,2-diisotetradecanoylglycerol (12-methyl-tridecanoyl, iso-C14) + Glycerol 3-phosphate -> CMP + H+ + Phosphatidylglycerophosphate (12-methyltridecanoyl, iso-C14)  (cytosol)
   Genes: 428126.7.peg.1273 or 428126.7.peg.430

98. isotetradecanoyl-Phosphatidylglycerophosphate phosphohydrolase, EC 3.1.3.27
   H2O + Phosphatidylglycerophosphate (12-methyltridecanoyl, iso-C14) -> Phosphatidylglycerol (12-methyltridecanoyl, iso-C14) + phosphate  (cytosol)
   Genes: 428126.7.peg.2165 or 428126.7.peg.2280

99. isotetradecanoyl-CDPdiacylglycerol-serine O-phosphatidyltransferase, EC 2.7.8.8
   CDP-1,2-diisotetradecanoylglycerol (12-methyl-tridecanoyl, iso-C14) + L-serine -> CMP + H+ + Phosphatidylserine (12-methyl-tridecanoyl, iso-C14)  (cytosol)
   Genes: 428126.7.peg.2057

100. isotetradecanoyl-phosphatidylserine decarboxylase, EC 4.1.1.65
   H+ + Phosphatidylserine (12-methyl-tridecanoyl, iso-C14) -> CO2 + Phosphatidylethanolamine (12-methyl-tridecanoyl, iso-C14)  (cytosol)
   Genes: 428126.7.peg.2056

101. isopentadecanoyl-glycerol-3-phosphate O-acyltransferase, EC 2.3.1.15
   Glycerol 3-phosphate + H+ + fa3coa,Iso-C15:0 CoA Isopentadecanoyl-CoA -> 1-isopentadecanoyl-sn-glycerol 3-phosphate (13-methyl-tetradecanoyl, iso-C15) + CoA  (cytosol)
   Genes: 428126.7.peg.1121 and 428126.7.peg.659

102. isopentadecanoyl-1-acylglycerol-3-phosphate O-acyltransferase, EC 2.3.1.51
   1-isopentadecanoyl-sn-glycerol 3-phosphate (13-methyl-tetradecanoyl, iso-C15) + fa3coa,Iso-C15:0 CoA Isopentadecanoyl-CoA -> CoA + H+ + 1,2-diisopentadecanoyl-sn-glycerol 3-phosphate (13-methyl-tetradecanoyl, iso-C15)  (cytosol)
   Genes: 428126.7.peg.1630

103. isopentadecanoyl-phosphatidate cytidylyltransferase, EC 2.7.7.41
   CTP + H+ + 1,2-diisopentadecanoyl-sn-glycerol 3-phosphate (13-methyl-tetradecanoyl, iso-C15) -> CDP-1,2-diisopentadecanoylglycerol (13-methyl-tetradecanoyl, iso-C15) + Diphosphate  (cytosol)
   Genes: 428126.7.peg.1090

104. isopentadecanoyl-CDPdiacylglycerolsn-glycerol-3-phosphate 3-phosphatidyltransferase, EC 2.7.8.5
   CDP-1,2-diisopentadecanoylglycerol (13-methyl-tetradecanoyl, iso-C15) + Glycerol 3-phosphate -> CMP + H+ + Phosphatidylglycerophosphate (13-methyltetradecanoyl, iso-C15)  (cytosol)
   Genes: 428126.7.peg.1273 or 428126.7.peg.430

105. isopentadecanoyl-Phosphatidylglycerophosphate phosphohydrolase, EC 3.1.3.27
   H2O + Phosphatidylglycerophosphate (13-methyltetradecanoyl, iso-C15) -> Phosphatidylglycerol (13-methyltetradecanoyl, iso-C15) + phosphate  (cytosol)
   Genes: 428126.7.peg.2165 or 428126.7.peg.2280

106. isopentadecanoyl-CDPdiacylglycerol-serine O-phosphatidyltransferase, EC 2.7.8.8
   CDP-1,2-diisopentadecanoylglycerol (13-methyl-tetradecanoyl, iso-C15) + L-serine -> CMP + H+ + Phosphatidylserine (13-methyl-tetradecanoyl, iso-C15)  (cytosol)
   Genes: 428126.7.peg.2057

107. isopentadecanoyl-phosphatidylserine decarboxylase, EC 4.1.1.65
   H+ + Phosphatidylserine (13-methyl-tetradecanoyl, iso-C15) -> CO2 + Phosphatidylethanolamine (13-methyl-tetradecanoyl, iso-C15)  (cytosol)
   Genes: 428126.7.peg.2056

108. isohexadecanoyl-glycerol-3-phosphate O-acyltransferase, EC 2.3.1.15
   Glycerol 3-phosphate + H+ + fa6coa,Iso-C16:0 CoA Isohexadecanoyl-CoA -> 1-isohexadecanoyl-sn-glycerol 3-phosphate (14-methyl-pentadecanoyl, iso-C16) + CoA  (cytosol)
   Genes: 428126.7.peg.1121 and 428126.7.peg.659

109. isohexadecanoyl-1-acylglycerol-3-phosphate O-acyltransferase, EC 2.3.1.51
   1-isohexadecanoyl-sn-glycerol 3-phosphate (14-methyl-pentadecanoyl, iso-C16) + fa6coa,Iso-C16:0 CoA Isohexadecanoyl-CoA -> CoA + H+ + 1,2-diisohexadecanoyl-sn-glycerol 3-phosphate (14-methyl-pentadecanoyl, iso-C16)  (cytosol)
   Genes: 428126.7.peg.1630

110. isohexadecanoyl-phosphatidate cytidylyltransferase, EC 2.7.7.41
   CTP + H+ + 1,2-diisohexadecanoyl-sn-glycerol 3-phosphate (14-methyl-pentadecanoyl, iso-C16) -> CDP-1,2-diisohexadecanoylglycerol (14-methyl-pentadecanoyl, iso-C16) + Diphosphate  (cytosol)
   Genes: 428126.7.peg.1090

111. isohexadecanoyl-CDPdiacylglycerolsn-glycerol-3-phosphate 3-phosphatidyltransferase, EC 2.7.8.5
   CDP-1,2-diisohexadecanoylglycerol (14-methyl-pentadecanoyl, iso-C16) + Glycerol 3-phosphate -> CMP + H+ + Phosphatidylglycerophosphate (14-methylpentadecanoyl, iso-C16)  (cytosol)
   Genes: 428126.7.peg.1273 or 428126.7.peg.430

112. isohexadecanoyl-Phosphatidylglycerophosphate phosphohydrolase, EC 3.1.3.27
   H2O + Phosphatidylglycerophosphate (14-methylpentadecanoyl, iso-C16) -> Phosphatidylglycerol (14-methylpentadecanoyl, iso-C16) + phosphate  (cytosol)
   Genes: 428126.7.peg.2165 or 428126.7.peg.2280

113. isohexadecanoyl-CDPdiacylglycerol-serine O-phosphatidyltransferase, EC 2.7.8.8
   CDP-1,2-diisohexadecanoylglycerol (14-methyl-pentadecanoyl, iso-C16) + L-serine -> CMP + H+ + Phosphatidylserine (14-methyl-pentadecanoyl, iso-C16)  (cytosol)
   Genes: 428126.7.peg.2057

114. isohexadecanoyl-phosphatidylserine decarboxylase, EC 4.1.1.65
   H+ + Phosphatidylserine (14-methyl-pentadecanoyl, iso-C16) -> CO2 + Phosphatidylethanolamine (14-methyl-pentadecanoyl, iso-C16)  (cytosol)
   Genes: 428126.7.peg.2056

115. isoheptadecanoyl-glycerol-3-phosphate O-acyltransferase, EC 2.3.1.15
   Glycerol 3-phosphate + fa11coa, Iso-C17:0 CoA Isoheptadecanoyl-CoA -> 1-isoheptadecanoyl-sn-glycerol 3-phosphate (15-methyl-hexadecanoyl, iso-C17) + CoA  (cytosol)
   Genes: 428126.7.peg.1121 and 428126.7.peg.659

116. isoheptadecanoyl-1-acylglycerol-3-phosphate O-acyltransferase, EC 2.3.1.51
   1-isoheptadecanoyl-sn-glycerol 3-phosphate (15-methyl-hexadecanoyl, iso-C17) + fa11coa, Iso-C17:0 CoA Isoheptadecanoyl-CoA -> CoA + 1,2-diisoheptadecanoyl-sn-glycerol 3-phosphate (15-methyl-hexadecanoyl, iso-C17)  (cytosol)
   Genes: 428126.7.peg.1630

117. isoheptadecanoyl-phosphatidate cytidylyltransferase, EC 2.7.7.41
   CTP + H+ + 1,2-diisoheptadecanoyl-sn-glycerol 3-phosphate (15-methyl-hexadecanoyl, iso-C17) -> CDP-1,2-diisoheptadecanoylglycerol (15-methyl-hexadecanoyl, iso-C17) + Diphosphate  (cytosol)
   Genes: 428126.7.peg.1090

118. isoheptadecanoyl-CDPdiacylglycerolsn-glycerol-3-phosphate 3-phosphatidyltransferase, EC 2.7.8.5
   CDP-1,2-diisoheptadecanoylglycerol (15-methyl-hexadecanoyl, iso-C17) + Glycerol 3-phosphate -> CMP + H+ + Phosphatidylglycerophosphate (15-methyl-hexadecanoyl, iso-C17)  (cytosol)
   Genes: 428126.7.peg.1273 or 428126.7.peg.430

119. isoheptadecanoyl-Phosphatidylglycerophosphate phosphohydrolase, EC 3.1.3.27
   H2O + Phosphatidylglycerophosphate (15-methyl-hexadecanoyl, iso-C17) -> Phosphatidylglycerol (15-methyl-hexadecanoyl, iso-C17) + phosphate  (cytosol)
   Genes: 428126.7.peg.2165 or 428126.7.peg.2280

120. isoheptadecanoyl-CDPdiacylglycerol-serine O-phosphatidyltransferase, EC 2.7.8.8
   CDP-1,2-diisoheptadecanoylglycerol (15-methyl-hexadecanoyl, iso-C17) + L-serine -> CMP + H+ + Phosphatidylserine (15-methyl-hexadecanoyl, iso-C17)  (cytosol)
   Genes: 428126.7.peg.2057

121. isoheptadecanoyl-phosphatidylserine decarboxylase, EC 4.1.1.65
   H+ + Phosphatidylserine (15-methyl-hexadecanoyl, iso-C17) -> CO2 + Phosphatidylethanolamine (15-methyl-hexadecanoyl, iso-C17)  (cytosol)
   Genes: 428126.7.peg.2056

122. glycerol-3-phosphate cytidylyltransferase, EC 2.7.7.39
   CTP + Glycerol 3-phosphate + H+ -> CDPglycerol + Diphosphate  (cytosol)
   Genes: 428126.7.peg.123 or 428126.7.peg.180

123. Glycerol-3-Phosphate Dehydrogenase (NAD), EC 1.1.1.94
   Glycerol 3-phosphate + NAD+ <-> Dihydroxyacetone phosphate + H+ + NADH  (cytosol)
   Genes: 428126.7.peg.497

124. glycerol-3-phosphate dehydrogenase (NADP), EC 1.1.1.94
   Glycerol 3-phosphate + NADP+ -> Dihydroxyacetone phosphate + H+ + NADPH  (cytosol)
   Genes: 428126.7.peg.497

125. Phosphatidylserine syntase (n-C14:0), EC 2.7.8.8
   CDP-1,2-ditetradecanoylglycerol + L-serine -> CMP + H+ + phosphatidylserine (ditetradecanoyl, n-C14:0)  (cytosol)
   Genes: 428126.7.peg.2057

126. Phosphatidylserine decarboxylase (n-C14:0), EC 4.1.1.65
   H+ + phosphatidylserine (ditetradecanoyl, n-C14:0) -> CO2 + phosphatidylethanolamine (ditetradecanoyl, n-C14:0)  (cytosol)
   Genes: 428126.7.peg.2056

127. diacylglycerol kinase (n-C12:0), EC 2.7.1.107
   1,2-Diacyl-sn-glycerol (didodecanoyl, n-C12:0) + ATP -> ADP + H+ + 1,2-didodecanoyl-sn-glycerol 3-phosphate  (cytosol)
   Genes: 428126.7.peg.214

128. diacylglycerol kinase (n-C14:0), EC 2.7.1.107
   1,2-Diacyl-sn-glycerol (ditetradecanoyl, n-C14:0) + ATP -> ADP + H+ + 1,2-ditetradecanoyl-sn-glycerol 3-phosphate  (cytosol)
   Genes: 428126.7.peg.214

129. diacylglycerol kinase (n-C14:1), EC 2.7.1.107
   1,2-Diacyl-sn-glycerol (ditetradec-7-enoyl, n-C14:1) + ATP -> ADP + H+ + 1,2-ditetradec-7-enoyl-sn-glycerol 3-phosphate  (cytosol)
   Genes: 428126.7.peg.214

130. diacylglycerol kinase (n-C16:0), EC 2.7.1.107
   1,2-Diacyl-sn-glycerol (dihexadecanoyl, n-C16:0) + ATP -> ADP + H+ + 1,2-dihexadecanoyl-sn-glycerol 3-phosphate  (cytosol)
   Genes: 428126.7.peg.214

131. diacylglycerol kinase (n-C16:1), EC 2.7.1.107
   1,2-Diacyl-sn-glycerol (dihexadec-9-enoyl, n-C16:1) + ATP -> ADP + H+ + 1,2-dihexadec-9-enoyl-sn-glycerol 3-phosphate  (cytosol)
   Genes: 428126.7.peg.214

132. diacylglycerol kinase (n-C18:0), EC 2.7.1.107
   1,2-Diacyl-sn-glycerol (dioctadecanoyl, n-C18:0) + ATP -> ADP + H+ + 1,2-dioctadecanoyl-sn-glycerol 3-phosphate  (cytosol)
   Genes: 428126.7.peg.214

133. diacylglycerol kinase (n-C18:1), EC 2.7.1.107
   1,2-Diacyl-sn-glycerol (dioctadec-11-enoyl, n-C18:1) + ATP -> ADP + H+ + 1,2-dioctadec-11-enoyl-sn-glycerol 3-phosphate  (cytosol)
   Genes: 428126.7.peg.214

134. Glycerophosphodiester Phosphodiesterase (Glycerophosphocholine), EC 3.1.4.2, 3.1.4.46
   sn-Glycero-3-phosphocholine + H2O -> Choline + Glycerol 3-phosphate + H+  (cytosol)
   Genes: 428126.7.peg.1532

135. anteisoheptadecanoyl-Diacylglycerol kinase, EC 2.7.1.107
   1,2-Dianteisoheptadecanoyl-sn-glycerol + ATP -> ADP + H+ + 1,2-dianteisoheptadecanoyl-sn-glycerol 3-phosphate (14-methyl-hexadecanoyl, anteiso-C17)  (cytosol)
   Genes: 428126.7.peg.214

136. anteisopentadecanoyl-Diacylglycerol kinase, EC 2.7.1.107
   1,2-Dianteisopentadecanoyl-sn-glycerol + ATP -> ADP + H+ + 1,2-dianteisopentadecanoyl-sn-glycerol 3-phosphate (12-methyl-tetradecanoyl, anteiso-C15)  (cytosol)
   Genes: 428126.7.peg.214

137. isoheptadecanoyl-Diacylglycerol kinase, EC 2.7.1.107
   1,2-Diisoheptadecanoyl-sn-glycerol + ATP -> ADP + H+ + 1,2-diisoheptadecanoyl-sn-glycerol 3-phosphate (15-methyl-hexadecanoyl, iso-C17)  (cytosol)
   Genes: 428126.7.peg.214

138. isohexadecanoyl-Diacylglycerol kinase, EC 2.7.1.107
   1,2-Diisohexadecanoyl-sn-glycerol + ATP -> ADP + H+ + 1,2-diisohexadecanoyl-sn-glycerol 3-phosphate (14-methyl-pentadecanoyl, iso-C16)  (cytosol)
   Genes: 428126.7.peg.214

139. isopentadecanoyl-Diacylglycerol kinase, EC 2.7.1.107
   1,2-Diisopentadecanoyl-sn-glycerol + ATP -> ADP + H+ + 1,2-diisopentadecanoyl-sn-glycerol 3-phosphate (13-methyl-tetradecanoyl, iso-C15)  (cytosol)
   Genes: 428126.7.peg.214

140. isotetradecanoyl-Diacylglycerol kinase, EC 2.7.1.107
   1,2-Diisotetradecanoyl-sn-glycerol + ATP -> ADP + H+ + 1,2-diisotetradecanoyl-sn-glycerol 3-phosphate (12-methyl-tridecanoyl, iso-C14)  (cytosol)
   Genes: 428126.7.peg.214

141. Lysophospholipase L1 (2-acylglycerophosphoethanolamine, n-C12:0), EC 3.1.1.5
   1-Acyl-sn-glycero-3-phosphoethanolamine (n-C12:0) + H2O -> laurate + sn-Glycero-3-phosphoethanolamine + H+  (cytosol)
   Genes: 428126.7.peg.1696 or 428126.7.peg.428

142. Glycerophosphodiester phosphodiesterase (Glycerophosphoethanolamine), EC 3.1.4.46
   sn-Glycero-3-phosphoethanolamine + H2O -> Ethanolamine + Glycerol 3-phosphate + H+  (cytosol)
   Genes: 428126.7.peg.1532

143. Lysophospholipase L1 (2-acylglycerophosphoethanolamine, n-C14:0), EC 3.1.1.5
   1-Acyl-sn-glycero-3-phosphoethanolamine (n-C14:0) + H2O -> sn-Glycero-3-phosphoethanolamine + H+ + tetradecanoate (n-C14:0)  (cytosol)
   Genes: 428126.7.peg.1696 or 428126.7.peg.428

144. Lysophospholipase L1 (2-acylglycerophosphoethanolamine, n-C14:1), EC 3.1.1.5
   1-Acyl-sn-glycero-3-phosphoethanolamine (n-C14:1) + H2O -> sn-Glycero-3-phosphoethanolamine + H+ + tetradecenoate (n-C14:1)  (cytosol)
   Genes: 428126.7.peg.1696 or 428126.7.peg.428

145. Lysophospholipase L1 (2-acylglycerophosphoethanolamine, n-C16:0), EC 3.1.1.5
   1-Acyl-sn-glycero-3-phosphoethanolamine (n-C16:0) + H2O -> sn-Glycero-3-phosphoethanolamine + H+ + Hexadecanoate (n-C16:0)  (cytosol)
   Genes: 428126.7.peg.1696 or 428126.7.peg.428

146. Lysophospholipase L1 (2-acylglycerophosphoethanolamine, n-C16:1), EC 3.1.1.5
   1-Acyl-sn-glycero-3-phosphoethanolamine (n-C16:1) + H2O -> sn-Glycero-3-phosphoethanolamine + H+ + Hexadecenoate (n-C16:1)  (cytosol)
   Genes: 428126.7.peg.1696 or 428126.7.peg.428

147. Lysophospholipase L1 (2-acylglycerophosphoethanolamine, n-C18:0), EC 3.1.1.5
   1-Acyl-sn-glycero-3-phosphoethanolamine (n-C18:0) + H2O -> sn-Glycero-3-phosphoethanolamine + H+ + octadecanoate (n-C18:0)  (cytosol)
   Genes: 428126.7.peg.1696 or 428126.7.peg.428

148. Lysophospholipase L1 (2-acylglycerophosphoethanolamine, n-C18:1), EC 3.1.1.5
   1-Acyl-sn-glycero-3-phosphoethanolamine (n-C18:1) + H2O -> sn-Glycero-3-phosphoethanolamine + H+ + octadecenoate (n-C18:1)  (cytosol)
   Genes: 428126.7.peg.1696 or 428126.7.peg.428

149. Lysophospholipase L1 (2-acylglycerophosphoglycerol, n-C12:0), EC 3.1.1.5
   1-Acyl-sn-glycero-3-phosphoglycerol (n-C12:0) + H2O -> laurate + Glycerophosphoglycerol + H+  (cytosol)
   Genes: 428126.7.peg.1696 or 428126.7.peg.428

150. Glycerophosphodiester phosphodiesterase (Glycerophosphoglycerol), EC 3.1.4.46
   Glycerophosphoglycerol + H2O -> Glycerol 3-phosphate + Glycerol + H+  (cytosol)
   Genes: 428126.7.peg.1532

151. Lysophospholipase L1 (2-acylglycerophosphoglycerol, n-C14:0), EC 3.1.1.5
   1-Acyl-sn-glycero-3-phosphoglycerol (n-C14:0) + H2O -> Glycerophosphoglycerol + H+ + tetradecanoate (n-C14:0)  (cytosol)
   Genes: 428126.7.peg.1696 or 428126.7.peg.428

152. Lysophospholipase L1 (2-acylglycerophosphoglycerol, n-C14:1), EC 3.1.1.5
   1-Acyl-sn-glycero-3-phosphoglycerol (n-C14:1) + H2O -> Glycerophosphoglycerol + H+ + tetradecenoate (n-C14:1)  (cytosol)
   Genes: 428126.7.peg.1696 or 428126.7.peg.428

153. Lysophospholipase L1 (2-acylglycerophosphoglycerol, n-C16:0), EC 3.1.1.5
   1-Acyl-sn-glycero-3-phosphoglycerol (n-C16:0) + H2O -> Glycerophosphoglycerol + H+ + Hexadecanoate (n-C16:0)  (cytosol)
   Genes: 428126.7.peg.1696 or 428126.7.peg.428

154. Lysophospholipase L1 (2-acylglycerophosphoglycerol, n-C16:1), EC 3.1.1.5
   1-Acyl-sn-glycero-3-phosphoglycerol (n-C16:1) + H2O -> Glycerophosphoglycerol + H+ + Hexadecenoate (n-C16:1)  (cytosol)
   Genes: 428126.7.peg.1696 or 428126.7.peg.428

155. Lysophospholipase L1 (2-acylglycerophosphoglycerol, n-C18:0), EC 3.1.1.5
   1-Acyl-sn-glycero-3-phosphoglycerol (n-C18:0) + H2O -> Glycerophosphoglycerol + H+ + octadecanoate (n-C18:0)  (cytosol)
   Genes: 428126.7.peg.1696 or 428126.7.peg.428

156. Lysophospholipase L1 (2-acylglycerophosphoglycerol, n-C18:1), EC 3.1.1.5
   1-Acyl-sn-glycero-3-phosphoglycerol (n-C18:1) + H2O -> Glycerophosphoglycerol + H+ + octadecenoate (n-C18:1)  (cytosol)
   Genes: 428126.7.peg.1696 or 428126.7.peg.428

157. Lysophospholipase L2 (2-acylglycerophosphotidate, n-C12:0), EC 3.1.1.5
   2-dodecanoyl-sn-glycerol 3-phosphate + H2O -> laurate + Glycerol 3-phosphate + 2 H+  (cytosol)
   Genes: 428126.7.peg.1696 or 428126.7.peg.428

158. Lysophospholipase L2 (2-acylglycerophosphotidate, n-C14:0), EC 3.1.1.5
   2-tetradecanoyl-sn-glycerol 3-phosphate + H2O -> Glycerol 3-phosphate + 2 H+ + tetradecanoate (n-C14:0)  (cytosol)
   Genes: 428126.7.peg.1696 or 428126.7.peg.428

159. Lysophospholipase L2 (2-acylglycerophosphotidate, n-C14:1), EC 3.1.1.5
   2-tetradec-7-enoyl-sn-glycerol 3-phosphate + H2O -> Glycerol 3-phosphate + 2 H+ + tetradecenoate (n-C14:1)  (cytosol)
   Genes: 428126.7.peg.1696 or 428126.7.peg.428

160. Lysophospholipase L2 (2-acylglycerophosphotidate, n-C16:0), EC 3.1.1.5
   2-hexadecanoyl-sn-glycerol 3-phosphate + H2O -> Glycerol 3-phosphate + 2 H+ + Hexadecanoate (n-C16:0)  (cytosol)
   Genes: 428126.7.peg.1696 or 428126.7.peg.428

161. Lysophospholipase L2 (2-acylglycerophosphotidate, n-C16:1), EC 3.1.1.5
   2-hexadec-9-enoyl-sn-glycerol 3-phosphate + H2O -> Glycerol 3-phosphate + 2 H+ + Hexadecenoate (n-C16:1)  (cytosol)
   Genes: 428126.7.peg.1696 or 428126.7.peg.428

162. Lysophospholipase L2 (2-acylglycerophosphotidate, n-C18:0), EC 3.1.1.5
   2-octadecanoyl-sn-glycerol 3-phosphate + H2O -> Glycerol 3-phosphate + 2 H+ + octadecanoate (n-C18:0)  (cytosol)
   Genes: 428126.7.peg.1696 or 428126.7.peg.428

163. Lysophospholipase L2 (2-acylglycerophosphotidate, n-C18:1), EC 3.1.1.5
   2-octadec-11-enoyl-sn-glycerol 3-phosphate + H2O -> Glycerol 3-phosphate + 2 H+ + octadecenoate (n-C18:1)  (cytosol)
   Genes: 428126.7.peg.1696 or 428126.7.peg.428

164. Lysophospholipase L2 (2-acylglycerophosphoethanolamine, n-C12:0), EC 3.1.1.5
   2-Acyl-sn-glycero-3-phosphoethanolamine (n-C12:0) + H2O -> laurate + sn-Glycero-3-phosphoethanolamine + H+  (cytosol)
   Genes: 428126.7.peg.1696 or 428126.7.peg.428

165. Lysophospholipase L2 (2-acylglycerophosphoethanolamine, n-C14:0), EC 3.1.1.5
   2-Acyl-sn-glycero-3-phosphoethanolamine (n-C14:0) + H2O -> sn-Glycero-3-phosphoethanolamine + H+ + tetradecanoate (n-C14:0)  (cytosol)
   Genes: 428126.7.peg.1696 or 428126.7.peg.428

166. Lysophospholipase L2 (2-acylglycerophosphoethanolamine, n-C14:1), EC 3.1.1.5
   2-Acyl-sn-glycero-3-phosphoethanolamine (n-C14:1) + H2O -> sn-Glycero-3-phosphoethanolamine + H+ + tetradecenoate (n-C14:1)  (cytosol)
   Genes: 428126.7.peg.1696 or 428126.7.peg.428

167. Lysophospholipase L2 (2-acylglycerophosphoethanolamine, n-C16:0), EC 3.1.1.5
   2-Acyl-sn-glycero-3-phosphoethanolamine (n-C16:0) + H2O -> sn-Glycero-3-phosphoethanolamine + H+ + Hexadecanoate (n-C16:0)  (cytosol)
   Genes: 428126.7.peg.1696 or 428126.7.peg.428

168. Lysophospholipase L2 (2-acylglycerophosphoethanolamine, n-C16:1), EC 3.1.1.5
   2-Acyl-sn-glycero-3-phosphoethanolamine (n-C16:1) + H2O -> sn-Glycero-3-phosphoethanolamine + H+ + Hexadecenoate (n-C16:1)  (cytosol)
   Genes: 428126.7.peg.1696 or 428126.7.peg.428

169. Lysophospholipase L2 (2-acylglycerophosphoethanolamine, n-C18:0), EC 3.1.1.5
   2-Acyl-sn-glycero-3-phosphoethanolamine (n-C18:0) + H2O -> sn-Glycero-3-phosphoethanolamine + H+ + octadecanoate (n-C18:0)  (cytosol)
   Genes: 428126.7.peg.1696 or 428126.7.peg.428

170. Lysophospholipase L2 (2-acylglycerophosphoethanolamine, n-C18:1), EC 3.1.1.5
   2-Acyl-sn-glycero-3-phosphoethanolamine (n-C18:1) + H2O -> sn-Glycero-3-phosphoethanolamine + H+ + octadecenoate (n-C18:1)  (cytosol)
   Genes: 428126.7.peg.1696 or 428126.7.peg.428

171. Lysophospholipase L2 (2-acylglycerophosphoglycerol, n-C12:0), EC 3.1.1.5
   2-Acyl-sn-glycero-3-phosphoglycerol (n-C12:0) + H2O -> laurate + Glycerophosphoglycerol + H+  (cytosol)
   Genes: 428126.7.peg.1696 or 428126.7.peg.428

172. Lysophospholipase L2 (2-acylglycerophosphoglycerol, n-C14:0), EC 3.1.1.5
   2-Acyl-sn-glycero-3-phosphoglycerol (n-C14:0) + H2O -> Glycerophosphoglycerol + H+ + tetradecanoate (n-C14:0)  (cytosol)
   Genes: 428126.7.peg.1696 or 428126.7.peg.428

173. Lysophospholipase L2 (2-acylglycerophosphoglycerol, n-C14:1), EC 3.1.1.5
   2-Acyl-sn-glycero-3-phosphoglycerol (n-C14:1) + H2O -> Glycerophosphoglycerol + H+ + tetradecenoate (n-C14:1)  (cytosol)
   Genes: 428126.7.peg.1696 or 428126.7.peg.428

174. Lysophospholipase L2 (2-acylglycerophosphoglycerol, n-C16:0), EC 3.1.1.5
   2-Acyl-sn-glycero-3-phosphoglycerol (n-C16:0) + H2O -> Glycerophosphoglycerol + H+ + Hexadecanoate (n-C16:0)  (cytosol)
   Genes: 428126.7.peg.1696 or 428126.7.peg.428

175. Lysophospholipase L2 (2-acylglycerophosphoglycerol, n-C16:1), EC 3.1.1.5
   2-Acyl-sn-glycero-3-phosphoglycerol (n-C16:1) + H2O -> Glycerophosphoglycerol + H+ + Hexadecenoate (n-C16:1)  (cytosol)
   Genes: 428126.7.peg.1696 or 428126.7.peg.428

176. Lysophospholipase L2 (2-acylglycerophosphoglycerol, n-C18:0), EC 3.1.1.5
   2-Acyl-sn-glycero-3-phosphoglycerol (n-C18:0) + H2O -> Glycerophosphoglycerol + H+ + octadecanoate (n-C18:0)  (cytosol)
   Genes: 428126.7.peg.1696 or 428126.7.peg.428

177. Lysophospholipase L2 (2-acylglycerophosphoglycerol, n-C18:1), EC 3.1.1.5
   2-Acyl-sn-glycero-3-phosphoglycerol (n-C18:1) + H2O -> Glycerophosphoglycerol + H+ + octadecenoate (n-C18:1)  (cytosol)
   Genes: 428126.7.peg.1696 or 428126.7.peg.428